One subsystem of AGORA2 Bacillus megaterium SF185, a genome-scale metabolic model of Bacillus megaterium SF185, version 2.01: 3 reactions and 6 genes.

reaction | equation | compartment | EC | gene rule | PMID
6, 7-Dihydropteridine Reductase | 6,7-dihydrobiopterin + H+ + NADH => NAD+ + 5,6,7,8-tetrahydrobiopterin | cytosol | 1.5.1.34 | Bacillus_megaterium_SF185__.RAST.CDS.2774 or Bacillus_megaterium_SF185__.RAST.CDS.1022 or Bacillus_megaterium_SF185__.RAST.CDS.3877 or Bacillus_megaterium_SF185__.RAST.CDS.1635 | -
GTP Cyclohydrolase I | GTP + H2O => 7,8-dihydroneopterin 3-triphosphate(4-) + Formate + H+ | cytosol | 3.5.4.16 | Bacillus_megaterium_SF185__.RAST.CDS.1431 or Bacillus_megaterium_SF185__.RAST.CDS.4890 | -
NADPH:6, 7-Dihydropteridine Oxidoreductase Ec:1.5.1.34 | 6,7-dihydrobiopterin + H+ + NADPH => NADP+ + 5,6,7,8-tetrahydrobiopterin | cytosol | - | Bacillus_megaterium_SF185__.RAST.CDS.1635 or Bacillus_megaterium_SF185__.RAST.CDS.2774 or Bacillus_megaterium_SF185__.RAST.CDS.1022 or Bacillus_megaterium_SF185__.RAST.CDS.3877 | -

Genes: Bacillus_megaterium_SF185__.RAST.CDS.2774, Bacillus_megaterium_SF185__.RAST.CDS.1022, Bacillus_megaterium_SF185__.RAST.CDS.3877, Bacillus_megaterium_SF185__.RAST.CDS.1635, Bacillus_megaterium_SF185__.RAST.CDS.1431, Bacillus_megaterium_SF185__.RAST.CDS.4890

Subsystem: Tetrahydrobiopterin metabolism